Pyruvate oxidation in Helicobacter pylori 26695

Genome GCF_000307795.1 (Campylobacterota); 4 of 10 orthologous groups present.

- PorA, Pyruvate:ferredoxin oxidoreductase or related 2-oxoacid:ferredoxin oxidoreductase, alpha subunit (COG0674; EC 1.2.7.1): C694_RS03045 (WP_001206856.1, 375 aa), C694_RS05705 (WP_001129867.1, 407 aa)
- PorB, Pyruvate:ferredoxin oxidoreductase or related 2-oxoacid:ferredoxin oxidoreductase, beta subunit (COG1013; EC 1.2.7.1): C694_RS03050 (WP_000885323.1, 273 aa), C694_RS05710 (WP_000238135.1, 314 aa)
- PorG, Pyruvate:ferredoxin oxidoreductase or related 2-oxoacid:ferredoxin oxidoreductase, gamma subunit (COG1014; EC 1.2.7.1): C694_RS03055 (WP_000388051.1, 186 aa), C694_RS05695 (WP_000486467.1, 186 aa)
- PorD, Pyruvate:ferredoxin oxidoreductase or related 2-oxoacid:ferredoxin oxidoreductase, delta subunit (COG1144; EC 1.2.7.1): C694_RS05700 (WP_000656174.1, 130 aa)
Not found in this genome: AcoB (COG0022), AceF (COG0508), AcoA (COG1071), PflD (COG1882), AceE (COG2609), PDC1 (COG3961)
